Glycolysis in Roseburia hominis A2-183

Genome GCF_000225345.1 (Clostridia); 11 of 18 orthologous groups present.

- Pgi, Glucose-6-phosphate isomerase (COG0166; EC 5.3.1.9): RHOM_RS14545 (WP_014081056.1, 526 aa)
- PfkA, 6-phosphofructokinase, ATP- or PPi-dependent (COG0205; EC 2.7.1.11;EC 2.7.1.90): RHOM_RS03560 (WP_014078890.1, 324 aa), RHOM_RS04645 (WP_014079114.1, 412 aa), RHOM_RS13970 (WP_014080942.1, 357 aa)
- RbsK, 6-phosphofructokinase, ribokinase family (COG0524; EC 2.7.1.11): RHOM_RS04200 (WP_014079023.1, 340 aa), RHOM_RS04205 (WP_014079024.1, 341 aa)
- Fba, Fructose bisphosphate aldolase, class II (COG0191; EC 4.1.2.13): RHOM_RS02420 (WP_014078669.1, 289 aa)
- TpiA, Triosephosphate isomerase (COG0149; EC 5.3.1.1): RHOM_RS05100 (WP_014079199.1, 249 aa)
- GapA, Glyceraldehyde-3-phosphate dehydrogenase (COG0057; EC 1.2.1.12): RHOM_RS05090 (WP_014079197.1, 338 aa)
- Pgk, 3-phosphoglycerate kinase (COG0126; EC 2.7.2.3): RHOM_RS05095 (WP_014079198.1, 407 aa)
- GpmI, Phosphoglycerate mutase, BPG-independent (COG0696; EC 5.4.2.12): RHOM_RS05110 (WP_014079201.1, 513 aa)
- ApgM, Phosphoglycerate mutase, BPG-independent, archaeal type (COG3635; EC 5.4.2.12): RHOM_RS02555 (WP_014078696.1, 399 aa)
- Eno, Enolase (COG0148; EC 4.2.1.11): RHOM_RS10310 (WP_044024975.1, 431 aa), RHOM_RS11040 (WP_014080388.1, 436 aa)
- PykF, Pyruvate kinase (COG0469; EC 2.7.1.40): RHOM_RS03275 (WP_014078830.1, 592 aa), RHOM_RS14320 (WP_014081010.1, 345 aa)
Not found in this genome: Glk (COG0837), Hxk (COG5026), OxdD (COG2140), Pfk2 (COG4809), Fba1 (COG3588), FbaB (COG1830), GpmA (COG0588)
